A KEGG organism pathway
Organism: Moniliophthora roreri (Eukaryotes > Fungi > Basidiomycetes > Agaricomycetes)
Projected from a reference pathway through KEGG orthologs, so not all of it need apply to this organism.

Genes
Moror_14188: cytochrome oxidase biogenesis protein (oxa1 mitochondrial) [K03217]
Moror_7995: signal recognition particle 54 kda protein [K03106; EC 3.6.5.4]
Moror_6: protein transport protein sec61 alpha [K10956]
Moror_14247: translocon protein [K09481]
Moror_323: hypothetical protein [K07342]
Moror_7772: translocation protein sec62 [K12275]
Moror_15321: translocation protein sec63 [K09540]
Moror_9965: hsp70 chaperone [K09490; EC 5.6.1.10]
Moror_16332: heat shock protein [K09490; EC 5.6.1.10]
Moror_5216: signal recognition particle 9 kda protein [K03109]
Moror_14745: signal recognition particle 14 kda [K03104]
Moror_13300: signal recognition particle 72 kda [K03108]
Moror_337: signal recognition particle 68 [K03107]
Moror_7071: signal recognition particle protein [K03105]
Moror_9081: signal recognition particle receptor alpha chain [K13431]
Moror_14904: signal recognition particle receptor subunit [K12272]
Moror_336: arsenical pump-driving atpase [K01551; EC 7.3.2.7, 7.3.-.-]
Moror_12301: cytoplasm protein [K23387]
Moror_16475: ubiquitin family protein [K23388]
Moror_12710: hsc70 cochaperone [K16365]
Moror_10273: coiled-coil protein [K22384]
Moror_12634: hypothetical protein [K22386]
Moror_17638: duf788 domain-containing protein [K27164]
Moror_5453: inorganic phosphate transporter [K27165]
Moror_7519: microsomal signal peptidase 12kda subunit [K12946; EC 3.4.-.-]
Moror_3160: signal peptidase complex component [K12947; EC 3.4.-.-]
Moror_16176: hypothetical protein [K12948; EC 3.4.-.-]
Moror_15040: sec11-like protein c [K13280; EC 3.4.21.89]
Moror_144: hypothetical protein [K09647; EC 3.4.21.-]
Moror_17544: mitochondrial inner membrane protease subunit 2 [K09648; EC 3.4.21.-]

Name of this pathway: Protein export - Moniliophthora roreri
KEGG pathway mrr03060
Class: Genetic Information Processing > Folding, sorting and degradation
